One subsystem of EMBL GEMs Vagococcus teuberi DSM 21459, a genome-scale metabolic model of Vagococcus teuberi DSM 21459: 9 reactions and 7 genes.
The model file names no subsystems; reactions are grouped by the subsystem or pathway that their identifiers have in BiGG, VMH, KEGG or MetaCyc, so a group may be only a fragment of its pathway.

1. Cystathionine g lyase, EC 4.4.1.1
   L-Cystathionine + H2O -> 2-Oxobutanoate + L-Cysteine + Ammonium  (cytosol)
   Genes: WP_071456247.1

2. Cystathionine b-lyase, EC 4.4.1.8
   L-Cystathionine + H2O -> L-Homocysteine + Ammonium + Pyruvate  (cytosol)
   Genes: WP_071456625.1

3. Adenosylhomocysteinase, EC 3.3.1.1
   S-Adenosyl-L-homocysteine + H2O <-> Adenosine + L-Homocysteine  (cytosol)

4. Methionine adenosyltransferase, EC 2.5.1.6
   ATP + H2O + L-Methionine -> S-Adenosyl-L-methionine + Phosphate + Diphosphate  (cytosol)
   Genes: WP_071455963.1

5. Cytosine 5 methyltransferase, EC 2.1.1.37
   S-Adenosyl-L-methionine + Cytosine <-> S-Adenosyl-L-homocysteine + H+ + 5-Methylcytosine  (cytosol)

6. S-adenosylhomocysteine nucleosidase, EC 3.2.2.9
   S-Adenosyl-L-homocysteine + H2O -> Adenine + S-Ribosyl-L-homocysteine  (cytosol)
   Genes: WP_071457178.1 or WP_084657145.1

7. S-ribosylhomocysteine cleavage enzyme, EC 4.4.1.21
   S-Ribosyl-L-homocysteine -> 4,5-dihydroxy-2,3-pentanedione + L-Homocysteine  (cytosol)
   Genes: WP_071456268.1

8. 4,5-dihydroxy-2,3-pentanedione cyclization (spontaneous)
   4,5-dihydroxy-2,3-pentanedione -> H2O + 4-hydroxy-5-methyl-3(2H)-furanone  (cytosol)
   Genes: none (spontaneous)

9. Methionine g lyase, EC 4.4.1.11
   H2O + L-Methionine -> 2-Oxobutanoate + Ammonium + Methanethiol  (cytosol)
   Genes: WP_071456969.1

Genes: WP_071457178.1, WP_084657145.1, WP_071456247.1, WP_071456625.1, WP_071455963.1, WP_071456969.1, WP_071456268.1

Subsystem: Methionine Metabolism